PpGpp biosynthesis in Halovibrio salipaludis

Class: Purine metabolism. Proteins placed by automatic annotation (unreviewed entries).

Sub-pathway: ppGpp from GDP
Step 1 of 1: guanosine-3',5'-bis(diphosphate) 3'-diphosphatase (EC 3.1.7.2). Genes: CK501_04490 (A0A2A2FCQ4)
  guanosine 3',5'-bis(diphosphate) + H2O = GDP + diphosphate + H(+) [RHEA:14253]
